A KEGG organism pathway
Organism: Natronomonas pharaonis (Prokaryotes > Archaea > Methanobacteriota > Natronomonas)
Derived from the reference map by orthology, which does not show that the pathway is active here.

## Reaction sequence 1
1. Glycerone phosphate <=> D-Glyceraldehyde 3-phosphate. D-Glyceraldehyde 3-phosphate <=> Glycerone phosphate (R01015, EC 5.3.1.1). Catalysed by triosephosphate isomerase (TIM): tpiA1 (NP_2182A), tpiA2 (NP_3716A).
2. D-Glyceraldehyde 3-phosphate <=> 3-Phospho-D-glyceroyl phosphate. D-Glyceraldehyde 3-phosphate + Orthophosphate + NAD+ <=> 3-Phospho-D-glyceroyl phosphate + NADH + H+ (R01061, EC 1.2.1.59). Catalysed by glyceraldehyde-3-phosphate dehydrogenase (NAD(P)+) (phosphorylating): gap (NP_0012A). Alternatively: D-Glyceraldehyde 3-phosphate + Orthophosphate + NADP+ <=> 3-Phospho-D-glyceroyl phosphate + NADPH + H+ (R01063, EC 1.2.1.59). Catalysed by glyceraldehyde-3-phosphate dehydrogenase (NAD(P)+) (phosphorylating): gap.
3. 3-Phospho-D-glyceroyl phosphate <=> 3-Phospho-D-glycerate. ATP + 3-Phospho-D-glycerate <=> ADP + 3-Phospho-D-glyceroyl phosphate (R01512, EC 2.7.2.3). Catalysed by phosphoglycerate kinase: pgk (NP_4130A).
4. 3-Phospho-D-glycerate <=> 2-Phospho-D-glycerate. 2-Phospho-D-glycerate <=> 3-Phospho-D-glycerate (R01518, EC 5.4.2.12). Catalysed by 2,3-bisphosphoglycerate-independent phosphoglycerate mutase: gpmI (NP_1964A).
5. 2-Phospho-D-glycerate <=> Phosphoenolpyruvate. 2-Phospho-D-glycerate <=> Phosphoenolpyruvate + H2O (R00658, EC 4.2.1.11). Catalysed by enolase 1/2/3: eno (NP_2846A).
6. Phosphoenolpyruvate => Pyruvate. ATP + Pyruvate <=> ADP + Phosphoenolpyruvate (R00200, EC 2.7.1.40). Catalysed by pyruvate kinase: pykA (NP_1746A).

## Reaction sequence 2
1. Pyruvate + Thiamin diphosphate => 2-(alpha-Hydroxyethyl)thiamine diphosphate. Pyruvate + Thiamin diphosphate <=> 2-(alpha-Hydroxyethyl)thiamine diphosphate + CO2 (R00014, EC 1.2.4.1). Catalysed by pyruvate dehydrogenase E1 component subunit alpha: oxdhA1 (NP_0560A), oxdhA2 (NP_2542A); pyruvate dehydrogenase E1 component subunit beta: oxdhB (NP_0558A).
2. 2-(alpha-Hydroxyethyl)thiamine diphosphate + Enzyme N6-(lipoyl)lysine <=> [Dihydrolipoyllysine-residue acetyltransferase] S-acetyldihydrolipoyllysine + Thiamin diphosphate (R03270, EC 1.2.4.1). Catalysed by pyruvate dehydrogenase E1 component subunit alpha: oxdhA1, oxdhA2; pyruvate dehydrogenase E1 component subunit beta: oxdhB.
3. [Dihydrolipoyllysine-residue acetyltransferase] S-acetyldihydrolipoyllysine <=> Acetyl-CoA + Enzyme N6-(dihydrolipoyl)lysine. Acetyl-CoA + Enzyme N6-(dihydrolipoyl)lysine <=> CoA + [Dihydrolipoyllysine-residue acetyltransferase] S-acetyldihydrolipoyllysine (R02569, EC 2.3.1.12). Catalysed by pyruvate dehydrogenase E2 component (dihydrolipoyllysine-residue acetyltransferase): dsa (NP_0556A).
Alternative to steps 1-3: Pyruvate => Acetyl-CoA. Pyruvate + CoA + NAD+ <=> Acetyl-CoA + CO2 + NADH + H+ (R00209, EC 1.2.1.104). Catalysed by pyruvate dehydrogenase E1 component subunit alpha: oxdhA1, oxdhA2; pyruvate dehydrogenase E1 component subunit beta: oxdhB; dihydrolipoyl dehydrogenase: lpdA (NP_0104A); pyruvate dehydrogenase E2 component (dihydrolipoyllysine-residue acetyltransferase): dsa. Alternatively: 2 Reduced ferredoxin + Acetyl-CoA + CO2 + 2 H+ <=> 2 Oxidized ferredoxin + Pyruvate + CoA (R01196, EC 1.2.7.1, 1.2.7.11). Catalysed by pyruvate ferredoxin oxidoreductase alpha subunit: porA (NP_4046A); pyruvate ferredoxin oxidoreductase beta subunit: porB (NP_4044A); 2-oxoglutarate/2-oxoacid ferredoxin oxidoreductase subunit alpha: korA (NP_1232A); 2-oxoglutarate/2-oxoacid ferredoxin oxidoreductase subunit beta: korB1 (NP_1234A), korB2 (NP_3012A).
4. Enzyme N6-(dihydrolipoyl)lysine <=> Enzyme N6-(lipoyl)lysine. Enzyme N6-(dihydrolipoyl)lysine + NAD+ <=> Enzyme N6-(lipoyl)lysine + NADH + H+ (R07618, EC 1.8.1.4). Catalysed by dihydrolipoyl dehydrogenase: lpdA.

## Reaction sequence 3 (genes listed for only part of it)
1. alpha-D-Glucose => alpha-D-Glucose 6-phosphate. Reaction R01786 or R02189 or R09085. No gene is listed for this step.
2. alpha-D-Glucose 6-phosphate <=> D-Fructose 6-phosphate (R13199, EC 5.3.1.9). Catalysed by glucose-6-phosphate isomerase: pgi (NP_4992A).
3. D-Fructose 6-phosphate => D-Fructose 1,6-bisphosphate. Reaction R00756 or R05805. No gene is listed for this step.
4. D-Fructose 1,6-bisphosphate <=> Glycerone phosphate + D-Glyceraldehyde 3-phosphate (R01068, EC 4.1.2.13). Catalysed by fructose-bisphosphate aldolase, class I: fba1 (NP_1594A); fructose-bisphosphate aldolase / 2-amino-3,7-dideoxy-D-threo-hept-6-ulosonate synthase: fba2 (NP_3160A).
5. Glycerone phosphate <=> D-Glyceraldehyde 3-phosphate. Reaction R01015 (tpiA1, tpiA2), as in step 1 of reaction sequence 1.
6. D-Glyceraldehyde 3-phosphate <=> 3-Phospho-D-glyceroyl phosphate. Reaction R01061 (gap), as in step 2 of reaction sequence 1. Alternatively: Reaction R01063 (gap), as in step 2 of reaction sequence 1.
7. 3-Phospho-D-glyceroyl phosphate <=> 3-Phospho-D-glycerate. Reaction R01512 (pgk), as in step 3 of reaction sequence 1.
8. 3-Phospho-D-glycerate <=> 2-Phospho-D-glycerate. Reaction R01518 (gpmI), as in step 4 of reaction sequence 1.
9. 2-Phospho-D-glycerate <=> Phosphoenolpyruvate. Reaction R00658 (eno), as in step 5 of reaction sequence 1.
10. Phosphoenolpyruvate => Pyruvate. Reaction R00200 (pykA), as in step 6 of reaction sequence 1.

## Further reactions
D-Fructose 1,6-bisphosphate => D-Fructose 6-phosphate. D-Fructose 1,6-bisphosphate + H2O <=> D-Fructose 6-phosphate + Orthophosphate (R00762, EC 3.1.3.11). Catalysed by fructose-1,6-bisphosphatase I: fbp (NP_1592A).
alpha-D-Glucose 6-phosphate <=> beta-D-Glucose 6-phosphate (R02739, EC 5.3.1.9). Catalysed by glucose-6-phosphate isomerase: pgi.
alpha-D-Glucose 6-phosphate <=> beta-D-Fructose 6-phosphate (R02740, EC 5.3.1.9). Catalysed by glucose-6-phosphate isomerase: pgi.
Pyruvate <=> Phosphoenolpyruvate. ATP + Pyruvate + H2O <=> AMP + Phosphoenolpyruvate + Orthophosphate (R00199, EC 2.7.9.2). Catalysed by pyruvate, water dikinase: ppsA (NP_1196A).
Acetyl-CoA => Acetate. ATP + Acetate + CoA <=> ADP + Acetyl-CoA + Orthophosphate (R00229, EC 6.2.1.13). Catalysed by acetate---CoA ligase (ADP-forming): acdA (NP_2858A).
Acetate => Acetyl-CoA. ATP + Acetate + CoA <=> AMP + Diphosphate + Acetyl-CoA (R00235, EC 6.2.1.1). Catalysed by acetyl-CoA synthetase: acs5 (NP_0164A), acs1 (NP_4240A), acs2 (NP_4242A), acs3 (NP_5128A), acs4 (NP_5132A).
Acetaldehyde <=> Acetate. Acetaldehyde + NAD+ + H2O <=> Acetate + NADH + H+ (R00710, EC 1.2.1.3). Catalysed by aldehyde dehydrogenase (NAD+): aldH2 (NP_3020A).
Ethanol <=> Acetaldehyde. Ethanol + NAD+ <=> Acetaldehyde + NADH + H+ (R00754, EC 1.1.1.1). Catalysed by alcohol dehydrogenase: adh (NP_1260A).
D-Glucose 1-phosphate <=> alpha-D-Glucose 6-phosphate (R00959, EC 5.4.2.2). Catalysed by phosphomannomutase / phosphoglucomutase: pmm4 (NP_5158A).

## Compounds on the reference map, across all species
Pyruvate; Acetyl-CoA; D-Glucose; Acetate; Oxaloacetate; Thiamin diphosphate; Phosphoenolpyruvate; Acetaldehyde; D-Fructose 6-phosphate; D-Glucose 1-phosphate; Glycerone phosphate; D-Glyceraldehyde 3-phosphate; (S)-Lactate; 3-Phospho-D-glycerate; beta-D-Glucose; 3-Phospho-D-glyceroyl phosphate; alpha-D-Glucose; D-Fructose 1,6-bisphosphate; Ethanol; 2-Phospho-D-glycerate; alpha-D-Glucose 6-phosphate; 2,3-Bisphospho-D-glycerate; beta-D-Glucose 6-phosphate; Salicin; 2-(alpha-Hydroxyethyl)thiamine diphosphate; Arbutin; Arbutin 6-phosphate; Salicin 6-phosphate; Enzyme N6-(lipoyl)lysine; Enzyme N6-(dihydrolipoyl)lysine; [Dihydrolipoyllysine-residue acetyltransferase] S-acetyldihydrolipoyllysine

The pathway described above: Glycolysis / Gluconeogenesis - Natronomonas pharaonis
KEGG pathway nph00010
Class: Metabolism > Carbohydrate metabolism

Glycolysis is the process of converting glucose into pyruvate and generating small amounts of ATP (energy) and NADH (reducing power). It is a central pathway that produces important precursor metabolites: six-carbon compounds of glucose-6P and fructose-6P and three-carbon compounds of glycerone-P, glyceraldehyde-3P, glycerate-3P, phosphoenolpyruvate, and pyruvate. Acetyl-CoA, another important precursor metabolite, is produced by oxidative decarboxylation of pyruvate. When the enzyme genes of this pathway are examined in completely sequenced genomes, the reaction steps of three-carbon compounds from glycerone-P to pyruvate form a conserved core module, which is found in almost all organisms and which sometimes contains operon structures in bacterial genomes. Gluconeogenesis is a synthesis pathway of glucose from noncarbohydrate precursors. It is essentially a reversal of glycolysis with minor variations of alternative paths.

## Modules complete in this genome
Glycolysis, core module involving three-carbon compounds (M00002)
Pyruvate oxidation, pyruvate => acetyl-CoA (M00307)

## Related pathways
Citrate cycle (TCA cycle); Pentose phosphate pathway; Starch and sucrose metabolism; Pyruvate metabolism; Propanoate metabolism; Carbon fixation by Calvin cycle
